One subsystem of AGORA2 Brachyspira aalborgi PC390II, a genome-scale metabolic model of Brachyspira aalborgi PC390II, version 2.01: 10 reactions and 7 genes.

1. 3,4-Dihydroxy-2-butanone-4-phosphate synthase, EC 4.1.99.12
   D-ribulose 5-phosphate(2-) -> 3,4-dihydroxy-2-butanone 4-phosphate + Formate + proton  (cytosol)
   Genes: Brachyspira_aalborgi_PC390II__.RAST.CDS.1190 and Brachyspira_aalborgi_PC390II__.RAST.CDS.1190
   MetaNetX MNXR26412

2. riboflavin synthase, EC 2.5.1.9
   4-(1-D-Ribitylamino)-5-aminouracil + 3,4-dihydroxy-2-butanone 4-phosphate -> 6,7-Dimethyl-8-(1-D-ribityl)lumazine + 2 Water + hydrogenphosphate  (cytosol)
   Genes: Brachyspira_aalborgi_PC390II__.RAST.CDS.1189
   MetaNetX MNXR82301

3. riboflavin synthase, EC 2.5.1.9
   2 6,7-Dimethyl-8-(1-D-ribityl)lumazine -> 4-(1-D-Ribitylamino)-5-aminouracil + Riboflavin  (cytosol)
   Genes: Brachyspira_aalborgi_PC390II__.RAST.CDS.1191
   MetaNetX MNXR84099

4. Riboflavin Kinase, EC 2.7.1.26
   ATP + Riboflavin -> ADP + FMN + proton  (cytosol)
   Genes: Brachyspira_aalborgi_PC390II__.RAST.CDS.2375 and Brachyspira_aalborgi_PC390II__.RAST.CDS.2375
   KEGG R00549; MetaNetX MNXR103429

5. FMN Adenylyltransferase, EC 2.7.7.2
   ATP + FMN + proton -> Flavin adenine dinucleotide oxidized + Diphosphate  (cytosol)
   Genes: Brachyspira_aalborgi_PC390II__.RAST.CDS.2375 and Brachyspira_aalborgi_PC390II__.RAST.CDS.2375
   Rhea 17240; KEGG R00161; MetaNetX MNXR95501

6. GTP cyclohydrolase II, EC 3.5.4.25
   GTP + 3 Water -> 2,5-Diamino-6-hydroxy-4-(5-phosphoribosylamino)-pyrimidine + Formate + 2 proton + Diphosphate  (cytosol)
   Genes: Brachyspira_aalborgi_PC390II__.RAST.CDS.1190
   MetaNetX MNXR2835

7. diaminohydroxyphosphoribosylaminopyrimidine deaminase, EC 3.5.4.26
   2,5-Diamino-6-hydroxy-4-(5-phosphoribosylamino)-pyrimidine + Water + proton -> 5-Amino-6-(5-phosphoribosylamino)uracil + Ammonium  (cytosol)
   Genes: Brachyspira_aalborgi_PC390II__.RAST.CDS.1192 and Brachyspira_aalborgi_PC390II__.RAST.CDS.1192
   MetaNetX MNXR82287

8. 5-amino-6-(5-phosphoribosylamino)uracil reductase, EC 1.1.1.193
   5-Amino-6-(5-phosphoribosylamino)uracil + proton + Nicotinamide adenine dinucleotide phosphate - reduced -> 5-Amino-6-(5-phosphoribitylamino)uracil + Nicotinamide adenine dinucleotide phosphate  (cytosol)
   Genes: Brachyspira_aalborgi_PC390II__.RAST.CDS.1192
   MetaNetX MNXR745

9. pyrimidine phosphatase, EC 3.1.3.-
   5-Amino-6-(5-phosphoribitylamino)uracil + Water -> 4-(1-D-Ribitylamino)-5-aminouracil + hydrogenphosphate  (cytosol)
   MetaNetX MNXR4352

10. 5-Nucleotidase (dTMP), EC 3.1.3.35, 3.1.3.5, 3.1.3.89
   Water + NMN -> hydrogenphosphate + N-Ribosylnicotinamide  (cytosol)
   Genes: Brachyspira_aalborgi_PC390II__.RAST.CDS.1457 or Brachyspira_aalborgi_PC390II__.RAST.CDS.192
   MetaNetX MNXR15016

Genes: Brachyspira_aalborgi_PC390II__.RAST.CDS.1192, Brachyspira_aalborgi_PC390II__.RAST.CDS.1190, Brachyspira_aalborgi_PC390II__.RAST.CDS.2375, Brachyspira_aalborgi_PC390II__.RAST.CDS.1457, Brachyspira_aalborgi_PC390II__.RAST.CDS.192, Brachyspira_aalborgi_PC390II__.RAST.CDS.1189, Brachyspira_aalborgi_PC390II__.RAST.CDS.1191

Subsystem: Vitamin B2 metabolism